Target: Stk32c
Organism: Rattus norvegicus (translated from human by orthology)
Evidence: text mining, prediction, high-throughput screens or automatic expansion of pathway diagrams; not curated as such by hand
Identifier: D4A3D9

Text-mined or predicted regulation:
1. Transcription factors without a cited paper, each regulates transcription of Stk32c: A0A8I5ZMQ8, A6IHU9, E2f4, Esr1, Fos, Foxa1, Hnf4a, Mitf, Runx1, Tfap2c [PAZAR, DoRothEA confidence D]; A0A8I6AMA1 [HOCOMOCO, ReMap, DoRothEA confidence C]; A6HTZ6, A6I0N3, Ascl1, E2f6, Fli1, Hbp1, Hsf1, Kdm5b, Klf6, Maf, Max, Mbd1, Nr2f1, Nrf1, Zeb1 [ReMap, DoRothEA confidence D]; Egr1 [JASPAR, PAZAR, ReMap, DoRothEA confidence B]; Gata2 [JASPAR, PAZAR, DoRothEA confidence C]; Maz [ARACNe-GTEx, ReMap, DoRothEA confidence C]; Mxi1 [JASPAR, ReMap, DoRothEA confidence C]; Rfx1 [ARACNe-GTEx, JASPAR, ReMap, DoRothEA confidence B]; Zfp263 [PAZAR, ReMap, DoRothEA confidence B]